Organism: Acinetobacter beijerinckii CIP 110307. Proteins placed by automatic annotation (unreviewed entries).

Sub-pathway: N-formimidoyl-L-glutamate from L-histidine
Step 1 of 3: histidine ammonia-lyase (EC 4.3.1.3). Genes: hutH (F933_02788, N9E024)
  L-histidine = trans-urocanate + NH4(+) [RHEA:21232]
Step 2 of 3: urocanate hydratase (EC 4.2.1.49). Genes: hutU (F933_02789, N9FG23)
  4-imidazolone-5-propanoate = trans-urocanate + H2O [RHEA:13101]
Step 3 of 3: imidazolonepropionase (EC 3.5.2.7). Genes: hutI (F933_02786, N9FFY7)
  4-imidazolone-5-propanoate + H2O = N-formimidoyl-L-glutamate [RHEA:23660]

Sub-pathway: L-glutamate from N-formimidoyl-L-glutamate (hydrolase route)
Step 1 of 1: formimidoylglutamase (EC 3.5.3.8). Genes: hutG (F933_02785, N9F928)
  N-formimidoyl-L-glutamate + H2O = formamide + L-glutamate [RHEA:22492]

Pathway: L-histidine degradation into L-glutamate (amino-acid degradation) in Acinetobacter beijerinckii CIP 110307.
